Pathway: Toll and Imd signaling pathway - Atta colombica
KEGG pathway acoc04624
Organism: Atta colombica (Eukaryotes > Animals > Insects > Hymenoptera)
The steps and any description are KEGG's general ones. This genome's genes are matched to them by orthology.
Only part of this genome's gene assignments is listed here.
Class: Organismal Systems > Immune system

Interactions and regulation (reference wiring, genes placed by orthology)
tub binds Myd88 and pll.
pll activates 108692115 [NFKBIA] by phosphorylation.
108692115 [NFKBIA] binds 108693060 [REL].
slmb activates 108692115 [NFKBIA] by ubiquitination.
Duox activates Hydrogen peroxide.
Mekk1 activates lic by phosphorylation.
lic activates 108687307 [P38] by phosphorylation.
108687307 [P38] activates Atf-2 by phosphorylation.
eff binds Uev1A and Diap2.
Uev1A binds 108692810 [UBE2N].
Diap2 binds 108692810 [UBE2N].
Diap2 binds Dredd (ubiquitination).
108688001 [MAP3K7] activates 108691833 [MAP2K7] by phosphorylation.
108688001 [MAP3K7] binds Tab2.
108691833 [MAP2K7] activates bsk by phosphorylation.
IKKbeta activates Rel by phosphorylation.
casp inhibits Rel.
Rel activates 108686544 [PIRK].

Genes
Rel (108692040): nuclear factor NF-kappa-B p105 subunit [K02580]
slmb (108687324): beta-TrCP isoform X1 [K03362]
Dredd (108689132): LOW QUALITY PROTEIN: caspase-8-like [K04398; EC 3.4.22.61]
Tab2 (108686240): TAK1-binding protein 2 [K04404]
108688001: mitogen-activated protein kinase kinase kinase 7-like [K04427; EC 2.7.11.25]
Mekk1 (108687190): mitogen-activated protein kinase kinase kinase 4 isoform X1 [K04428; EC 2.7.11.25]
108691833: dual specificity mitogen-activated protein kinase kinase 7-like [K04431; EC 2.7.12.2]
lic (108691624): dual specificity mitogen-activated protein kinase kinase 6 [K04432; EC 2.7.12.2]
bsk (108691079): stress-activated protein kinase JNK [K04440; EC 2.7.11.24]
108687307: mitogen-activated protein kinase 14B-like isoform X1 [K04441; EC 2.7.11.24]
Jra (108688923): transcription factor AP-1 [K04448]
Atf-2 (108690372): cyclic AMP-dependent transcription factor ATF-2 [K04450]
Myd88 (108693766): myeloid differentiation primary response protein MyD88 [K04729]
pll (108693294): serine/threonine-protein kinase pelle [K04730; EC 2.7.11.1]
tub (108689235): protein Tube [K04733; EC 2.7.11.1]
108692115: NF-kappa-B inhibitor alpha [K04734]
eff (108691034): ubiquitin-conjugating enzyme E2-17 kDa [K06689; EC 2.3.2.23]
IKKbeta (108691368): inhibitor of nuclear factor kappa-B kinase subunit beta-like [K07209; EC 2.7.11.10]
kay (108685485): fos-like antigen, invertebrate [K09031]
108693060: c-Rel proto-oncogene protein [K09254]
108691625: ankyrin-2 [K09255]
108692810: ubiquitin-conjugating enzyme E2 N [K10580; EC 2.3.2.23]
Uev1A (108690587): ubiquitin-conjugating enzyme E2 variant [K10704]
Duox (108687531): dual oxidase [K13411; EC 1.6.3.1, 1.11.1.-]
Diap2 (108695029): baculoviral IAP repeat-containing protein 7-like isoform X1 [K16060]
spz5 (108689833): uncharacterized protein LOC108689833 [K20694]
108687931: gram-negative bacteria-binding protein 1 [K20697]
108686544: poor Imd response upon knock-in [K20701]
casp (108692892): FAS-associated factor 1 [K20703]
